L-lysine biosynthesis via DAP pathway in Beauveria bassiana ARSEF 2860

Class: Amino-acid biosynthesis. Proteins placed by automatic annotation (unreviewed entries).

Sub-pathway: (S)-tetrahydrodipicolinate from L-aspartate
Step 2 of 4: aspartate-semialdehyde dehydrogenase (EC 1.2.1.11). Genes: BBA_06780 (J5JEZ3)
  L-aspartate 4-semialdehyde + phosphate + NADP(+) = 4-phospho-L-aspartate + NADPH + H(+) [RHEA:24284]
